# LOC107429823 targets

Organism: Ziziphus jujuba
Source: PlantRegMap
Method: promoter motif matches that lie in conserved elements or pass the FunTFBS conservation filter

Targets with a functional binding site (FunTFBS) (16):
LOC107404936 LOC107406495 LOC107412040 LOC107414633 LOC107414662 LOC107417582 LOC107418304 LOC107418910 LOC107420178 LOC107420200 LOC107422210 LOC107427691 LOC107429682 LOC107430453 LOC107434259 TRNAI-AAU

Targets with a motif in a conserved element (115):
LOC107404693, LOC107421354, LOC107413551, LOC107415096, LOC107428950, LOC107411026, LOC107425168, LOC107406817, LOC107420804, LOC107426584, LOC107405903, LOC107432622, LOC107418389, LOC107414602, LOC107425238, LOC107424828, LOC107434570, LOC107429105, LOC107404312, LOC107429980, LOC107424248, LOC107425189, LOC107420582, LOC107424433, LOC107404292,
LOC107428470, LOC107427052, LOC107423185, LOC107425232, LOC107424951, LOC107433978, LOC107419324, LOC107405796, LOC107415577, LOC107432623, LOC107406437, LOC107419900, LOC107407025, LOC107427086, LOC107404282, LOC107403466, LOC107428620, LOC107407240, LOC107432467, LOC107405502, LOC107423806, LOC107406477, LOC107427415, LOC107430532, LOC107423153,
LOC107433731, LOC107411107, LOC107432288, TRNAL-CAG, LOC107413481, LOC107422165, LOC107422262, LOC107410851, LOC107410527, LOC107434115, LOC107414314, LOC107407454, LOC107424395, LOC107432769, LOC107423633, LOC107406503, LOC107429280, LOC107413687, LOC107416772, LOC107424606, LOC107412610, LOC107425468, LOC107426567, LOC107423965, LOC107430617,
LOC107429712, LOC107422159, LOC107410974, LOC107412541, LOC107406962, LOC107414430, LOC107427696, LOC107420960, LOC107407542, LOC107420801, LOC107406511, LOC107409019, LOC107419971, LOC107411057, LOC107407026, LOC107406563, LOC107415829, LOC107430483, LOC107411331, LOC107428683, LOC107426491, LOC107430753, LOC107412780, LOC107423121, LOC107421902,
LOC107409091, LOC107432377, LOC107418252, LOC107410299, LOC107429984, TRNAE-CUC, LOC107433462, LOC107420581, LOC107415092, LOC107418013, LOC107410838, LOC107435124, LOC107433732, LOC107433993, LOC107433092

Product: protein NLP7
